# RNA biosynthesis > RNA polymerase II-dependent transcription > transcription co-activation > SAGA complex > DUB histone deubiquitinating module

Organism: Zea mays
Source: MapMan bin assignment (PLAZA 5.0)

RNA biosynthesis > RNA polymerase II-dependent transcription > transcription co-activation > SAGA complex > DUB histone deubiquitinating module > component SGF11 (1):
LOC100276869

RNA biosynthesis > RNA polymerase II-dependent transcription > transcription co-activation > SAGA complex > DUB histone deubiquitinating module > component UBP22 (1):
LOC103645851

RNA biosynthesis > RNA polymerase II-dependent transcription > transcription co-activation > SAGA complex > DUB histone deubiquitinating module > component SUS1/ENY2 (2):
LOC100282361 LOC100193962

Identifier: 15.3.4.3.2
Parent bin: RNA biosynthesis > RNA polymerase II-dependent transcription > transcription co-activation > SAGA complex
Child terms with annotated genes: RNA biosynthesis > RNA polymerase II-dependent transcription > transcription co-activation > SAGA complex > DUB histone deubiquitinating module > component SGF11 (1); RNA biosynthesis > RNA polymerase II-dependent transcription > transcription co-activation > SAGA complex > DUB histone deubiquitinating module > component UBP22 (1); RNA biosynthesis > RNA polymerase II-dependent transcription > transcription co-activation > SAGA complex > DUB histone deubiquitinating module > component SUS1/ENY2 (2)
